Drug metabolism - other enzymes in Halobacillus sp. BAB-2008
Subsystem of Halobacillus_sp_CORRECTED (javiersolerasanchez/TFG_MicrobialCommunity), a genome-scale metabolic model of Halobacillus sp. BAB-2008. It holds 4 reactions.
The model file names no subsystems; reactions are grouped by the subsystem or pathway that their identifiers have in BiGG, VMH, KEGG or MetaCyc, so a group may be only a fragment of its pathway.

- PRPP [cytosol_0] + 5-FU [cytosol] -> PPi [cytosol_0] + 5-Fluorouridine monophosphate [cytosol]. Reaction Added from: gene association: original name:5-fluorouridine monophosphate:diphosphate added from:Halobacillus_sp__BAB-2008_SEED_model (EC 2.4.2.10), no gene assigned.
- ATP [cytosol_0] + Floxuridine [cytosol] -> ADP [cytosol_0] + 5-Fluorodeoxyuridine monophosphate [cytosol]. Reaction Added from: gene association: original name:ATP:5-fluorodeoxyuridine 5'-phosphotransferase added from:Halobacillus_sp__BAB-2008_SEED_model (EC 2.7.1.21), no gene assigned.
- ATP [cytosol_0] + 5-Fluorouridine [cytosol] -> ADP [cytosol_0] + 5-Fluorouridine monophosphate [cytosol]. Reaction Added from: gene association: original name:ATP:5-fluorouridine 5'-phosphotransferase added from:Halobacillus_sp__BAB-2008_SEED_model (EC 2.7.1.48), no gene assigned.
- H2O [cytosol_0] + H+ [cytosol_0] + 5'-Deoxy-5-fluorocytidine [cytosol] -> NH3 [cytosol_0] + Doxifluridine [cytosol]. Reaction Added from: gene association: original name:5'-deoxy-5-fluorocytidine aminohydrolase added from:Halobacillus_sp__BAB-2008_SEED_model (EC 3.5.4.5), no gene assigned.